# cadm1b
Organism: Danio rerio

Receptors in cell-cell communication lists:
cadm1a: listed by CellChatDB; CADM signalling; cell-cell contact; PMID 24503895
cadm1b: listed by CellChatDB; CADM signalling; cell-cell contact; PMID 24503895